Transport in Clostridium paradoxum JW YL 7 DSM 7308
Subsystem of EMBL GEMs Clostridium paradoxum JW YL 7 DSM 7308, a genome-scale metabolic model of Clostridium paradoxum JW YL 7 DSM 7308. It holds 67 reactions and 56 genes.
The model file names no subsystems; reactions are grouped by the subsystem or pathway that their identifiers have in BiGG, VMH, KEGG or MetaCyc, so a group may be only a fragment of its pathway.

1. 2  hydroxymethyl phenol transport inout via proton symport
   H+ [extracellular space] + 2 Hydroxymethyl phenol [extracellular space] <=> H+ [cytosol] + 2 Hydroxymethyl phenol [cytosol]

2. 5 Methylthio D ribose transport inout via proton symport
   5-Methylthio-D-ribose [extracellular space] + H+ [extracellular space] <=> 5-Methylthio-D-ribose [cytosol] + H+ [cytosol]

3. L-alanine transport via ABC system
   ATP [cytosol] + H2O [cytosol] + L-Alanine [extracellular space] => ADP [cytosol] + L-Alanine [cytosol] + H+ [cytosol] + Phosphate [cytosol]
   Genes: WP_066067772.1 and WP_066067775.1 and WP_066067777.1 and WP_066067779.1 and WP_066072273.1

4. Arbutin transport via PEPPyr PTS
   Phosphoenolpyruvate [cytosol] + Arbutin [extracellular space] => Arbutin 6-phosphate [cytosol] + Pyruvate [cytosol]

5. L aspartate reversible transport via proton symport
   L-Aspartate [extracellular space] + H+ [extracellular space] <=> L-Aspartate [cytosol] + H+ [cytosol]
   Genes: WP_066070962.1

6. Cadmium transport out via ABC system, EC 3.6.3.46
   ATP [cytosol] + Cadmium [cytosol] + H2O [cytosol] => ADP [cytosol] + H+ [cytosol] + Phosphate [cytosol] + Cadmium [extracellular space]
   Genes: WP_066067976.1

7. Cellobiose transport via PEP:Pyr PTS
   Phosphoenolpyruvate [cytosol] + Cellobiose [extracellular space] => Pyruvate [periplasm] + 6pgg c [cytosol]

8. Citrulline reversible transport via proton symport
   H+ [extracellular space] + L-Citrulline [extracellular space] <=> L-Citrulline [cytosol] + H+ [cytosol]

9. COAt
   CoA [extracellular space] <=> CoA [cytosol]

10. Copper export via ATPase, EC 3.6.3.4
   ATP [cytosol] + Cu2+ [cytosol] + H2O [cytosol] => ADP [cytosol] + H+ [cytosol] + Phosphate [cytosol] + Cu2+ [extracellular space]
   Genes: WP_072280175.1

11. L cystine transport via ABC system
   ATP [cytosol] + H2O [cytosol] + L-Cystathionine [extracellular space] => ADP [cytosol] + L-Cystathionine [cytosol] + H+ [cytosol] + Phosphate [cytosol]

12. Cytidine transport in via proton symport
   Cytidine [extracellular space] + H+ [extracellular space] => Cytidine [cytosol] + H+ [cytosol]
   Genes: WP_066067440.1

13. D-alanine transport via proton symport
   D-Alanine [extracellular space] + H+ [extracellular space] <=> D-Alanine [cytosol] + H+ [cytosol]
   Genes: WP_066068117.1 or WP_066071881.1

14. Dodecanoate transport via proton symport
   Dodecanoate (n-C12:0) [periplasm] + H+ [periplasm] => Dodecanoate (n-C12:0) [cytosol] + H+ [cytosol]

15. Dipeptide transport via ABC system  cgly
   ATP [cytosol] + H2O [cytosol] + Cys-Gly [extracellular space] => ADP [cytosol] + Cys-Gly [cytosol] + H+ [cytosol] + Phosphate [cytosol]
   Genes: WP_066071121.1 and WP_066071127.1 and WP_066071130.1 and WP_066071133.1

16. Iron (II) transport via ABC system
   ATP [cytosol] + H2O [cytosol] + Fe2+ [extracellular space] => ADP [cytosol] + Fe2+ [cytosol] + H+ [cytosol] + Phosphate [cytosol]
   Genes: WP_066069276.1 or WP_066070478.1

17. Formate transport in via proton symport
   Formate [extracellular space] + H+ [extracellular space] => Formate [cytosol] + H+ [cytosol]
   Genes: WP_066071376.1

18. Galactitol transport via PEP:Pyr PTS
   Phosphoenolpyruvate [cytosol] + Galactitol [extracellular space] => Galactitol 1-phosphate [cytosol] + Pyruvate [cytosol]

19. D-glucosamine transport via PEP:Pyr PTS
   Phosphoenolpyruvate [cytosol] + D-Glucosamine [extracellular space] => D-Glucosamine 6-phosphate [cytosol] + Pyruvate [cytosol]
   Genes: WP_066068846.1 and WP_066068849.1 and WP_066071232.1

20. D-gluconate transport via proton symport, reversible
   D-Gluconate [extracellular space] + H+ [extracellular space] <=> D-Gluconate [cytosol] + H+ [cytosol]

21. D-glucose transport via PEP:Pyr PTS
   Phosphoenolpyruvate [cytosol] + D-Glucose [extracellular space] => D-Glucose 6-phosphate [cytosol] + Pyruvate [cytosol]
   Genes: WP_066068846.1 and WP_066068849.1 and WP_066071258.1

22. L-glutamate transport via ABC system, EC 3.6.3.21
   ATP [cytosol] + H2O [cytosol] + L-Glutamate [extracellular space] => ADP [cytosol] + L-Glutamate [cytosol] + H+ [cytosol] + Phosphate [cytosol]
   Genes: WP_066069323.1 and WP_066069326.1

23. L glutamate transport via proton symport  reversible
   L-Glutamate [extracellular space] + H+ [extracellular space] <=> L-Glutamate [cytosol] + H+ [cytosol]
   Genes: WP_066070962.1

24. Glycine betaine transport via proton symport, reversible
   Glycine betaine [extracellular space] + H+ [extracellular space] <=> Glycine betaine [cytosol] + H+ [cytosol]
   Genes: WP_066071415.1

25. Hexadecanoate transport via proton symport
   H+ [periplasm] + Hexadecanoate (n-C16:0) [periplasm] => H+ [cytosol] + Hexadecanoate (n-C16:0) [cytosol]

26. L-histidine transport via ABC system, EC 3.6.3.21
   ATP [cytosol] + H2O [cytosol] + L-Histidine [extracellular space] => ADP [cytosol] + H+ [cytosol] + L-Histidine [cytosol] + Phosphate [cytosol]

27. Hydroquinone transport inout via proton symport
   H+ [extracellular space] + Hydroquinone [extracellular space] <=> H+ [cytosol] + Hydroquinone [cytosol]

28. Indoleacetaldehyde transport  extracellular
   Indole 3 acetaldehyde [cytosol] <=> Indole 3 acetaldehyde [extracellular space]

29. L-isoleucine transport via ABC system
   ATP [cytosol] + H2O [cytosol] + L-Isoleucine [extracellular space] => ADP [cytosol] + H+ [cytosol] + L-Isoleucine [cytosol] + Phosphate [cytosol]
   Genes: WP_066067772.1 and WP_066067775.1 and WP_066067777.1 and WP_066067779.1 and WP_066072273.1

30. L isoleucine reversible transport via proton symport
   H+ [extracellular space] + L-Isoleucine [extracellular space] <=> H+ [cytosol] + L-Isoleucine [cytosol]
   Genes: WP_066071007.1

31. L-leucine transport via ABC system
   ATP [cytosol] + H2O [cytosol] + L-Leucine [extracellular space] => ADP [cytosol] + H+ [cytosol] + L-Leucine [cytosol] + Phosphate [cytosol]
   Genes: WP_066067772.1 and WP_066067775.1 and WP_066067777.1 and WP_066067779.1 and WP_066072273.1

32. L leucine reversible transport via proton symport
   H+ [extracellular space] + L-Leucine [extracellular space] <=> H+ [cytosol] + L-Leucine [cytosol]
   Genes: WP_066071007.1

33. L-leucine transport in via sodium symport
   L-Leucine [periplasm] + Sodium [periplasm] <=> L-Leucine [cytosol] + Sodium [cytosol]

34. Malate HNa lactate antiporter
   L-Lactate [cytosol] + Sodium [cytosol] + 2 H+ [extracellular space] + L-Malate [extracellular space] => 2 H+ [cytosol] + L-Malate [cytosol] + L-Lactate [extracellular space] + Sodium [extracellular space]
   Genes: WP_066068154.1

35. Maltose transport via ABC system, EC 3.6.3.19
   ATP [cytosol] + H2O [cytosol] + Maltose [extracellular space] => ADP [cytosol] + H+ [cytosol] + Maltose [cytosol] + Phosphate [cytosol]
   Genes: WP_066068104.1 and WP_066071842.1 and WP_066071845.1

36. Maltose transport via PEP:Pyr PTS
   Phosphoenolpyruvate [cytosol] + Maltose [extracellular space] => Maltose 6'-phosphate [cytosol] + Pyruvate [cytosol]
   Genes: WP_066068846.1 and WP_066068849.1 and WP_066071963.1

37. MAN1P transport inout via proton symport
   H+ [extracellular space] + D-Mannose 1-phosphate [extracellular space] <=> H+ [cytosol] + D-Mannose 1-phosphate [cytosol]

38. L methionine S oxide transport via ABC system
   ATP [cytosol] + H2O [cytosol] + L Methionine S oxide [extracellular space] => ADP [cytosol] + H+ [cytosol] + Phosphate [cytosol] + L Methionine S oxide [cytosol]

39. Magnesium transport in/out via permease (no H+)
   Magnesium [extracellular space] => Magnesium [cytosol]
   Genes: WP_066068550.1

40. Manganese transport via ABC system, EC 3.6.3.35
   ATP [cytosol] + H2O [cytosol] + Mn2+ [extracellular space] => ADP [cytosol] + H+ [cytosol] + Mn2+ [cytosol] + Phosphate [cytosol]
   Genes: WP_066070956.1 and WP_066070959.1

41. Nickel transport via ABC system, EC 3.6.3.24
   ATP [cytosol] + H2O [cytosol] + Nickel [extracellular space] => ADP [cytosol] + H+ [cytosol] + Nickel [cytosol] + Phosphate [cytosol]

42. Nitrate transport in via proton symport
   Nitrate [cytosol] + H+ [extracellular space] => H+ [cytosol] + Nitrate [extracellular space]

43. Octadecanoate transport via proton symport
   H+ [periplasm] + Octadecanoate (n-C18:0) [periplasm] => H+ [cytosol] + Octadecanoate (n-C18:0) [cytosol]

44. Octadecenoate transport via proton symport
   H+ [periplasm] + Octadecenoate (n-C18:1) [periplasm] => H+ [cytosol] + Octadecenoate (n-C18:1) [cytosol]

45. Ornithine transport in via proton symport
   H+ [extracellular space] + L Ornithine [extracellular space] => H+ [cytosol] + L Ornithine [cytosol]

46. L phenylalanine reversible transport via proton symport
   H+ [extracellular space] + L-Phenylalanine [extracellular space] <=> H+ [cytosol] + L-Phenylalanine [cytosol]

47. Phosphate transport via ABC system, EC 3.6.3.27
   ATP [cytosol] + H2O [cytosol] + Phosphate [extracellular space] => ADP [cytosol] + H+ [cytosol] + 2 Phosphate [cytosol]
   Genes: WP_066071977.1 or (WP_066071977.1 and WP_066071981.1 and WP_072280220.1 and WP_083528378.1)

48. Phosphate transport in/out via three Na+ symporter
   3 Sodium [extracellular space] + Phosphate [extracellular space] => 3 Sodium [cytosol] + Phosphate [cytosol]
   Genes: WP_066071024.1

49. O Phospho L serine transport in via proton symport
   H+ [extracellular space] + O-Phospho-L-serine [extracellular space] <=> H+ [cytosol] + O-Phospho-L-serine [cytosol]

50. QUINtex
   Quinate [extracellular space] <=> Quinate [periplasm]

51. Raffinose transport in via proton symport
   H+ [extracellular space] + Raffinose [extracellular space] => H+ [cytosol] + Raffinose [cytosol]

52. Riboflavin transport in via proton symport
   H+ [extracellular space] + Riboflavin [extracellular space] => H+ [cytosol] + Riboflavin [cytosol]
   Genes: WP_066067616.1

53. Ferredoxin:NAD oxidoreductase ( 2 protons traslocation)
   3 H+ [cytosol] + NAD+ [cytosol] + Ferredoxin (reduced form 4:2) [cytosol] => NADH [cytosol] + 2 H+ [extracellular space] + Ferredoxin (oxidized form 4:2) [cytosol]
   Genes: WP_066070564.1 and WP_066070569.1 and WP_066070573.1 and WP_066070575.1 and WP_066070578.1 and WP_066070581.1

54. Salicin transport via PEP:Pyr PTS
   Phosphoenolpyruvate [cytosol] + Salicin [extracellular space] => Pyruvate [cytosol] + Salicin 6-phosphate [cytosol]

55. Sulfur diffusion
   Sulfur [extracellular space] <=> Sulfur [cytosol]
   Genes: none (spontaneous)

56. Sucrose transport via PEP:Pyr PTS
   Phosphoenolpyruvate [cytosol] + Sucrose [extracellular space] => Pyruvate [cytosol] + Sucrose 6-phosphate [cytosol]
   Genes: (WP_066068846.1 and WP_066068849.1 and WP_066069850.1) or (WP_066068846.1 and WP_066068849.1 and WP_066071185.1)

57. Thymidine transport in via proton symport
   H+ [extracellular space] + Thymidine [extracellular space] => H+ [cytosol] + Thymidine [cytosol]
   Genes: WP_066067440.1

58. Thymine transport inout via proton symport
   H+ [extracellular space] + Thymine [extracellular space] <=> H+ [cytosol] + Thymine [cytosol]

59. L tryptophan reversible transport via proton symport
   H+ [extracellular space] + L-Tryptophan [extracellular space] <=> H+ [cytosol] + L-Tryptophan [cytosol]

60. Tetradecanoate transport via proton symport
   H+ [extracellular space] + Tetradecanoate (n-C14:0) [extracellular space] => H+ [cytosol] + Tetradecanoate (n-C14:0) [cytosol]

61. L-valine transport via ABC system
   ATP [cytosol] + H2O [cytosol] + L-Valine [extracellular space] => ADP [cytosol] + H+ [cytosol] + Phosphate [cytosol] + L-Valine [cytosol]
   Genes: WP_066067772.1 and WP_066067775.1 and WP_066067777.1 and WP_066067779.1 and WP_066072273.1

62. L valine reversible transport via proton symport
   H+ [extracellular space] + L-Valine [extracellular space] <=> H+ [cytosol] + L-Valine [cytosol]
   Genes: WP_066071007.1

63. Zinc transport via ABC system, EC 3.6.3.5
   ATP [cytosol] + H2O [cytosol] + Zinc [extracellular space] => ADP [cytosol] + H+ [cytosol] + Phosphate [cytosol] + Zinc [cytosol]
   Genes: WP_066070956.1 and WP_066070959.1

64. Cobalt transport via ABC system
   ATP [cytosol] + H2O [cytosol] + Co2+ [extracellular space] => ADP [cytosol] + Co2+ [cytosol] + H+ [cytosol] + Phosphate [cytosol]
   Genes: WP_066067420.1 and WP_066067422.1 and WP_066067425.1

65. Cobalt (Co+2) transport via diffusion (extracellular to cytoplasm)
   Co2+ [cytosol] <=> Co2+ [extracellular space]

66. D-ribose transport via ABC system, EC 3.6.3.17
   ATP [cytosol] + H2O [cytosol] + D-Ribose [extracellular space] => ADP [cytosol] + H+ [cytosol] + Phosphate [cytosol] + D-Ribose [cytosol]
   Genes: (WP_066068264.1 and WP_066069350.1 and WP_066069356.1 and WP_066069359.1) or (WP_066069350.1 and WP_066069353.1 and WP_066069356.1 and WP_066069359.1)

67. D ribose transport out via ABC system
   ATP [cytosol] + H2O [cytosol] + D-Ribose [cytosol] => ADP [cytosol] + H+ [cytosol] + Phosphate [cytosol] + D-Ribose [extracellular space]
   Genes: WP_066068264.1 and WP_066069350.1 and WP_066069356.1 and WP_066069359.1

Genes: WP_066067772.1, WP_066067775.1, WP_066067777.1, WP_066067779.1, WP_066072273.1, WP_066070962.1, WP_066067976.1, WP_066067420.1, WP_066067422.1, WP_066067425.1, WP_072280175.1, WP_066067440.1, WP_066068117.1, WP_066071881.1, WP_066071121.1, WP_066071127.1, WP_066071130.1, WP_066071133.1, WP_066069276.1, WP_066070478.1, WP_066071376.1, WP_066068846.1, WP_066068849.1, WP_066071232.1, WP_066071258.1, WP_066069323.1, WP_066069326.1, WP_066071415.1, WP_066071007.1, WP_066068154.1, WP_066068104.1, WP_066071842.1, WP_066071845.1, WP_066071963.1, WP_066068550.1, WP_066070956.1, WP_066070959.1, WP_066071977.1, WP_066071981.1, WP_072280220.1, WP_083528378.1, WP_066071024.1, WP_066068264.1, WP_066069350.1, WP_066069356.1, WP_066069359.1, WP_066069353.1, WP_066067616.1, WP_066070564.1, WP_066070569.1, WP_066070573.1, WP_066070575.1, WP_066070578.1, WP_066070581.1, WP_066069850.1, WP_066071185.1